Organism: Quercus lobata
Source: MapMan bin assignment (PLAZA 5.0)

Genes assigned to this bin (2):
- LOC115950615 (small nuclear ribonucleoprotein-associated protein B'-like)
- LOC115981854 (small nuclear ribonucleoprotein-associated protein B'-like)

MapMan bin: RNA processing > pre-mRNA splicing > U1/U2/U4/U5-associated Sm accessory ribonucleoprotein complex > component Sm-B
Identifier: 16.2.2.1
Parent bin: RNA processing > pre-mRNA splicing > U1/U2/U4/U5-associated Sm accessory ribonucleoprotein complex
